DTTP biosynthesis in Thermococcus profundus

Class: Pyrimidine metabolism. Proteins placed by automatic annotation (unreviewed entries).

Member: thymidylate synthase (FAD) (EC 2.1.1.148). Genes: thyX (A3L09_07905, A0A2Z2ML81)
  dUMP + (6R)-5,10-methylene-5,6,7,8-tetrahydrofolate + NADPH + H(+) = dTMP + (6S)-5,6,7,8-tetrahydrofolate + NADP(+) [RHEA:29043]
